L-lysine biosynthesis via DAP pathway in Xylophilus ampelinus

Class: Amino-acid biosynthesis. Proteins placed by automatic annotation (unreviewed entries).

Sub-pathway: (S)-tetrahydrodipicolinate from L-aspartate
Step 1 of 4: aspartate kinase (EC 2.7.2.4). Genes: DFQ15_10288 (A0A318SKG0)
  L-aspartate + ATP = 4-phospho-L-aspartate + ADP [RHEA:23776]
Step 2 of 4: aspartate-semialdehyde dehydrogenase (EC 1.2.1.11). Genes: asd (DFQ15_103214, A0A318SJQ5)
  L-aspartate 4-semialdehyde + phosphate + NADP(+) = 4-phospho-L-aspartate + NADPH + H(+) [RHEA:24284]
Step 3 of 4: 4-hydroxy-tetrahydrodipicolinate synthase (EC 4.3.3.7). Genes: dapA (DFQ15_10139, A0A318SR92)
  L-aspartate 4-semialdehyde + pyruvate = (2S,4S)-4-hydroxy-2,3,4,5-tetrahydrodipicolinate + H2O + H(+) [RHEA:34171]
Step 4 of 4: 4-hydroxy-tetrahydrodipicolinate reductase (EC 1.17.1.8). Genes: dapB (DFQ15_12212, A0A318SQV2)
  (S)-2,3,4,5-tetrahydrodipicolinate + NADP(+) + H2O = (2S,4S)-4-hydroxy-2,3,4,5-tetrahydrodipicolinate + NADPH + H(+) [RHEA:35331]
  (S)-2,3,4,5-tetrahydrodipicolinate + NAD(+) + H2O = (2S,4S)-4-hydroxy-2,3,4,5-tetrahydrodipicolinate + NADH + H(+) [RHEA:35323]

Sub-pathway: LL-2,6-diaminopimelate from (S)-tetrahydrodipicolinate (succinylase route)
Step 1 of 3: 2,3,4,5-tetrahydropyridine-2,6-dicarboxylate N-succinyltransferase (EC 2.3.1.117). Genes: dapD (DFQ15_10537, A0A318SJN8)
  (S)-2,3,4,5-tetrahydrodipicolinate + succinyl-CoA + H2O = (S)-2-succinylamino-6-oxoheptanedioate + CoA [RHEA:17325]
Step 3 of 3: succinyl-diaminopimelate desuccinylase (EC 3.5.1.18). Genes: dapE (DFQ15_10535, A0A318SIS3)
  N-succinyl-(2S,6S)-2,6-diaminopimelate + H2O = (2S,6S)-2,6-diaminopimelate + succinate [RHEA:22608]

Sub-pathway: DL-2,6-diaminopimelate from LL-2,6-diaminopimelate
Step 1 of 1: diaminopimelate epimerase (EC 5.1.1.7). Genes: dapF (DFQ15_10480, A0A318SJ40)
  (2S,6S)-2,6-diaminopimelate = meso-2,6-diaminopimelate [RHEA:15393]

Sub-pathway: L-lysine from DL-2,6-diaminopimelate
Step 1 of 1: diaminopimelate decarboxylase (EC 4.1.1.20). Genes: lysA (DFQ15_10834, A0A318SLV3)
  meso-2,6-diaminopimelate + H(+) = L-lysine + CO2 [RHEA:15101]
